L-valine degradation in Pisolithus tinctorius Marx 270

Class: Amino-acid degradation. Proteins placed by automatic annotation (unreviewed entries).

Member: 3-hydroxyisobutyrate dehydrogenase (EC 1.1.1.31). Genes: M404DRAFT_144306 (A0A0C3NTC2)
  3-hydroxy-2-methylpropanoate + NAD(+) = 2-methyl-3-oxopropanoate + NADH + H(+) [RHEA:17681]
